Oxidative phosphorylation in Bacillus methanolicus MGA3

Class: Energy metabolism. Proteins placed by automatic annotation (unreviewed entries).

Member: cytochrome-c oxidase (EC 7.1.1.9). Genes: ctaD (BMMGA3_05450, I3DYX2)
  4 Fe(II)-[cytochrome c] + O2 + 8 H(+)(in) = 4 Fe(III)-[cytochrome c] + 2 H2O + 4 H(+)(out) [RHEA:11436]
